AGORA2 Bacillus cereus Rock3 28: ROS detoxification
Organism: Bacillus cereus Rock3 28
3 reactions and 16 genes.

- 2 H+ + 2 superoxide => Hydrogen peroxide + O2 in the cytosol. Superoxide Dismutase (EC 1.15.1.1), encoded by (Bacillus_cereus_Rock3_28__.RAST.CDS.4224 or Bacillus_cereus_Rock3_28__.RAST.CDS.5333) or Bacillus_cereus_Rock3_28__.RAST.CDS.1398 or Bacillus_cereus_Rock3_28__.RAST.CDS.4820. KEGG R00275; MetaNetX MNXR104498.
- Hydrogen peroxide + Reduced thioredoxin => 2 H2O + Oxidized thioredoxin in the cytosol. hydrogen peroxide reductase (thioredoxin) (EC 1.11.1.7), encoded by Bacillus_cereus_Rock3_28__.RAST.CDS.2058 or Bacillus_cereus_Rock3_28__.RAST.CDS.723 or Bacillus_cereus_Rock3_28__.RAST.CDS.1350 or Bacillus_cereus_Rock3_28__.RAST.CDS.2161 or Bacillus_cereus_Rock3_28__.RAST.CDS.4900 or Bacillus_cereus_Rock3_28__.RAST.CDS.4377 or Bacillus_cereus_Rock3_28__.RAST.CDS.6583. MetaNetX MNXR84323.
- 2 Hydrogen peroxide => 2 H2O + O2 in the cytosol. Hydrogen-Peroxide:Hydrogen-Peroxide Oxidoreductase Ec:1.11.1.6, encoded by Bacillus_cereus_Rock3_28__.RAST.CDS.5767 or Bacillus_cereus_Rock3_28__.RAST.CDS.5450 or Bacillus_cereus_Rock3_28__.RAST.CDS.2933 or Bacillus_cereus_Rock3_28__.RAST.CDS.4741 or Bacillus_cereus_Rock3_28__.RAST.CDS.1001. MetaNetX MNXR1045.